Glycerol degradation via glycerol kinase pathway in Cognatundibacterium oligocarboniphilum

Class: Polyol metabolism. Proteins placed by automatic annotation (unreviewed entries).

Sub-pathway: sn-glycerol 3-phosphate from glycerol
Step 1 of 1: glycerol kinase (EC 2.7.1.30). Genes: glpK (HV832_07855, A0A850QMY0)
  glycerol + ATP = sn-glycerol 3-phosphate + ADP + H(+) [RHEA:21644]
